Gut microbiome atlas model msp_0507: Lysine biosynthesis
Organism: unclassified Lachnospiraceae (metagenomic species pangenome msp_0507)
13 reactions.
The model file names no subsystems; reactions are grouped by the subsystem or pathway that their identifiers have in BiGG, VMH, KEGG or MetaCyc, so a group may be only a fragment of its pathway.

reaction | equation | compartment | EC | gene rule | PMID
2-Hydroxybutane-1,2,4-tricarboxylate 2-oxoglutarate-lyase | H2O + Acetyl-CoA + 2-Oxoglutarate → CoA + H+ + Homocitrate | cytosol | 2.3.3.14, 4.1.3.21 | - | -
L-2-Aminoadipate:2-oxoglutarate aminotransferase | 2-Oxoglutarate + L-2-Aminoadipate ⇌ L-Glutamate + 2-Oxoadipate | cytosol | 2.6.1.39 | - | -
Acetyl-L,L-diaminopimelate aminotransferase | 2-Oxoglutarate + N-acetyl-LL-2,6-diaminopimelate ⇌ L-Glutamate + L-2-Acetamido-6-oxopimelate | cytosol | 2.6.1.- | - | -
N-Succinyl-L-2,6-diaminoheptanedioate:2-ocoglytarate | 2-Oxoglutarate + N-Succinyl-L-2,6-diaminopimelate ⇌ L-Glutamate + N-Succinyl-L-2-amino-6-oxopimelate | cytosol | 2.6.1.17 | - | -
Acetyl-CoA:L-2,3,4,5-tetrahydrodipicolinate N2-acetyltransferase | H2O + Acetyl-CoA + tetrahydrodipicolinate ⇌ CoA + L-2-Acetamido-6-oxopimelate | cytosol | 2.3.1.89 | - | -
N6-Acetyl-LL-2,6-diaminoheptanedioate amidohydrolase | H2O + N-acetyl-LL-2,6-diaminopimelate → Acetate + LL-2,6-Diaminopimelate | cytosol | 3.5.1.47 | - | -
LL-2,6-Diaminoheptanedioate 2-epimerase | LL-2,6-Diaminopimelate ⇌ meso-2,6-Diaminopimelate | cytosol | 5.1.1.7 | - | -
meso-2,6-Diaminoheptanedioate carboxy-lyase | H+ + meso-2,6-Diaminopimelate → CO2 + L-Lysine | cytosol | 4.1.1.20 | - | -
UDP-N-acetylmuramoyl-L-alanyl-D-glutamate:meso-2,6- | ATP + meso-2,6-Diaminopimelate + UDP-N-acetylmuramoyl-L-alanyl-D-glutamate → ADP + Phosphate + H+ + UDP-N-acetylmuramoyl-L-alanyl-D-gamma-glutamyl-meso-2-6-diaminopimelate | cytosol | 6.3.2.13 | - | -
UDP-N-acetylmuramoyl-L-alanyl-D-glutamyl-meso-2,6- | ATP + Ala-Ala + UDP-N-acetylmuramoyl-L-alanyl-D-gamma-glutamyl-meso-2-6-diaminopimelate → ADP + Phosphate + H+ + UDP-N-acetylmuramoyl-L-alanyl-D-glutamyl-6-carboxy-L-lysyl-D-alanyl- D-alanine | cytosol | 6.3.2.10, 6.3.2.15 | - | -
LL-2,6-diaminoheptanedioate:2-oxoglutarate aminotransferase | 2-Oxoglutarate + LL-2,6-Diaminopimelate → H2O + L-Glutamate + H+ + tetrahydrodipicolinate | cytosol | 2.6.1.83 | - | -
2,3,4,5-Tetrahydrodipicolinate:NAD+ oxidoreductase | NAD + tetrahydrodipicolinate ⇌ NADH + H+ + Dihydrodipicolinate | cytosol | 1.3.1.26 | - | -
2,3,4,5-Tetrahydrodipicolinate:NADP+ oxidoreductase | NADP + tetrahydrodipicolinate ⇌ NADPH + H+ + Dihydrodipicolinate | cytosol | 1.3.1.26 | - | -